A KEGG organism pathway
Organism: Leifsonia shinshuensis (Prokaryotes > Bacteria > Actinomycetota > Leifsonia)
Derived from the reference map by orthology, which does not show that the pathway is active here.
Only part of this genome's gene assignments is listed here.

## Reaction sequence 1
(1) L-Aspartate => Iminoaspartate. L-Aspartate + Oxygen <=> Iminoaspartate + Hydrogen peroxide (R00481, EC 1.4.3.16). Catalysed by L-aspartate oxidase: nadB (F1C12_00645).
(2) Iminoaspartate => Quinolinate. Quinolinate + 2 H2O + Orthophosphate <=> Iminoaspartate + Glycerone phosphate (R04292, EC 2.5.1.72). Catalysed by quinolinate synthase: nadA (F1C12_00650).
(3) Quinolinate => Nicotinate D-ribonucleotide. Nicotinate D-ribonucleotide + Diphosphate + CO2 <=> Quinolinate + 5-Phospho-alpha-D-ribose 1-diphosphate (R03348, EC 2.4.2.19). Catalysed by nicotinate-nucleotide pyrophosphorylase (carboxylating): F1C12_00640.
(4) Nicotinate D-ribonucleotide <=> Deamino-NAD+. ATP + Nicotinate D-ribonucleotide <=> Diphosphate + Deamino-NAD+ (R03005, EC 2.7.7.18). Catalysed by nicotinate-nucleotide adenylyltransferase: F1C12_03960.
(5) Deamino-NAD+ => NAD+. ATP + Deamino-NAD+ + Ammonia <=> AMP + Diphosphate + NAD+ (R00189, EC 6.3.1.5). Catalysed by NAD+ synthase: nadE (F1C12_04270).

## Further reactions
- Succinate semialdehyde => Succinate. Succinate semialdehyde + NAD+ + H2O <=> Succinate + NADH + H+ (R00713, EC 1.2.1.16). Catalysed by succinate-semialdehyde dehydrogenase / glutarate-semialdehyde dehydrogenase: F1C12_07095, F1C12_08445, F1C12_09585, F1C12_09765, F1C12_10270.
- Succinate semialdehyde => Succinate. Succinate semialdehyde + NADP+ + H2O <=> Succinate + NADPH + H+ (R00714, EC 1.2.1.16, 1.2.1.79). Catalysed by succinate-semialdehyde dehydrogenase / glutarate-semialdehyde dehydrogenase: F1C12_07095, F1C12_08445, F1C12_09585, F1C12_09765, F1C12_10270.
- Nicotinate D-ribonucleotide <=> Nicotinate. Nicotinate D-ribonucleotide + Diphosphate + ADP + Orthophosphate <=> Nicotinate + 5-Phospho-alpha-D-ribose 1-diphosphate + ATP + H2O + H+ (R01724, EC 6.3.4.21). Catalysed by nicotinate phosphoribosyltransferase: F1C12_05605.
- Nicotinate D-ribonucleotide => Nicotinate D-ribonucleoside. Nicotinate D-ribonucleotide + H2O <=> Nicotinate D-ribonucleoside + Orthophosphate (R03346, EC 3.1.3.5). Catalysed by 5'-nucleotidase: F1C12_19060; 5'-nucleotidase: F1C12_16380.
- Nicotinate D-ribonucleoside <=> Nicotinate. Nicotinate D-ribonucleoside + Orthophosphate <=> Nicotinate + alpha-D-Ribose 1-phosphate + H+ (R02295, EC 2.4.2.1). Catalysed by purine-nucleoside phosphorylase: F1C12_08215.
- Deamino-NAD+ => Nicotinate D-ribonucleotide. Deamino-NAD+ + H2O <=> AMP + Nicotinate D-ribonucleotide (R03004, EC 3.6.1.22). Catalysed by NAD+ diphosphatase: nudC (F1C12_05795).
- Nicotinamide => Nicotinate. Nicotinamide + H2O <=> Nicotinate + Ammonia (R01268, EC 3.5.1.19). Catalysed by nicotinamidase/pyrazinamidase: F1C12_08470.
- NAD+ => Nicotinamide D-ribonucleotide. NAD+ + H2O <=> AMP + Nicotinamide D-ribonucleotide (R00103, EC 3.6.1.22). Catalysed by NAD+ diphosphatase: nudC.
- Nicotinamide D-ribonucleotide <=> NAD+. ATP + Nicotinamide D-ribonucleotide <=> Diphosphate + NAD+ (R00137, EC 2.7.7.18). Catalysed by nicotinate-nucleotide adenylyltransferase: F1C12_03960.
- NAD+ => NADP+. ATP + NAD+ <=> ADP + NADP+ (R00104, EC 2.7.1.23). Catalysed by NAD+ kinase: F1C12_07450.
- NAD+ <=> NADP+. NADPH + NAD+ + H+ <=> NADP+ + NADH + H+ (R13176, EC 7.1.1.1). Catalysed by proton-translocating NAD(P)+ transhydrogenase subunit alpha: F1C12_12635; proton-translocating NAD(P)+ transhydrogenase subunit beta: pntB (F1C12_12630).
- Nicotinamide D-ribonucleotide => Nicotinate D-ribonucleotide. Nicotinamide D-ribonucleotide + H2O <=> Nicotinate D-ribonucleotide + Ammonia (R02322, EC 3.5.1.42). Catalysed by nicotinamide-nucleotide amidase: F1C12_00945.
- Nicotinamide D-ribonucleotide => Nicotinamide-beta-riboside. Nicotinamide D-ribonucleotide + H2O <=> Nicotinamide-beta-riboside + Orthophosphate (R02323, EC 3.1.3.5). Catalysed by 5'-nucleotidase: F1C12_19060; 5'-nucleotidase: F1C12_16380.
- Nicotinamide-beta-riboside <=> Nicotinamide. Nicotinamide-beta-riboside + Orthophosphate <=> Nicotinamide + alpha-D-Ribose 1-phosphate (R02294, EC 2.4.2.1). Catalysed by purine-nucleoside phosphorylase: F1C12_08215.

Name of this pathway: Nicotinate and nicotinamide metabolism - Leifsonia shinshuensis
KEGG pathway lse00760
Class: Metabolism > Metabolism of cofactors and vitamins

## Modules complete in this genome
- NAD biosynthesis, aspartate => quinolinate => NAD (M00115)
